Citrate cycle (TCA cycle) - Trichosurus vulpecula (common brushtail)
KEGG pathway tvp00020
Organism: Trichosurus vulpecula (common brushtail) (Eukaryotes > Animals > Mammals > other Metatheria)
Derived from the reference map by orthology, which does not show that the pathway is active here.
Class: Metabolism > Carbohydrate metabolism

[Citrate cycle (TCA cycle, Krebs cycle) (module M00009, complete in this genome)]
1) Acetyl-CoA + Oxaloacetate <=> Citrate. Citrate + CoA <=> Acetyl-CoA + H2O + Oxaloacetate (R00351, EC 2.3.3.1). Catalysed by citrate synthase: CS (118849837).
2) Citrate <=> Isocitrate. Citrate <=> cis-Aconitate + H2O (R01325, EC 4.2.1.3). Catalysed by aconitate hydratase: ACO1 (118830815), ACO2 (118849913). Then: Isocitrate <=> cis-Aconitate + H2O (R01900, EC 4.2.1.3). Catalysed by aconitate hydratase: ACO1, ACO2. Alternatively: Citrate <=> Isocitrate (R01324, EC 4.2.1.3). Catalysed by aconitate hydratase: ACO1, ACO2.
3) Isocitrate => 2-Oxoglutarate. Isocitrate + NADP+ <=> Oxalosuccinate + NADPH + H+ (R01899, EC 1.1.1.42). Catalysed by isocitrate dehydrogenase: IDH2 (118828165), IDH1 (118845452). Then: Oxalosuccinate <=> 2-Oxoglutarate + CO2 (R00268, EC 1.1.1.42). Catalysed by isocitrate dehydrogenase: IDH2, IDH1. Alternatively: Isocitrate + NADP+ <=> 2-Oxoglutarate + CO2 + NADPH + H+ (R00267, EC 1.1.1.42). Catalysed by isocitrate dehydrogenase: IDH2, IDH1. Alternatively: Isocitrate + NAD+ <=> 2-Oxoglutarate + CO2 + NADH + H+ (R00709, EC 1.1.1.41). Catalysed by isocitrate dehydrogenase (NAD+): 118848740.
4) 2-Oxoglutarate + Enzyme N6-(lipoyl)lysine => [Dihydrolipoyllysine-residue succinyltransferase] S-succinyldihydrolipoyllysine. 2-Oxoglutarate + Thiamin diphosphate <=> 3-Carboxy-1-hydroxypropyl-ThPP + CO2 (R00621, EC 1.2.4.2). Catalysed by 2-oxoglutarate dehydrogenase E1 component: OGDHL (118830294), OGDH (118842933). Then: 3-Carboxy-1-hydroxypropyl-ThPP + Enzyme N6-(lipoyl)lysine <=> [Dihydrolipoyllysine-residue succinyltransferase] S-succinyldihydrolipoyllysine + Thiamin diphosphate (R03316, EC 1.2.4.2). Catalysed by 2-oxoglutarate dehydrogenase E1 component: OGDHL, OGDH. Alternatively: 2-Oxoglutarate + Enzyme N6-(lipoyl)lysine <=> [Dihydrolipoyllysine-residue succinyltransferase] S-succinyldihydrolipoyllysine + CO2 (R01700, EC 1.2.4.2). Catalysed by 2-oxoglutarate dehydrogenase E1 component: OGDHL, OGDH.
5) [Dihydrolipoyllysine-residue succinyltransferase] S-succinyldihydrolipoyllysine <=> Succinyl-CoA + Enzyme N6-(dihydrolipoyl)lysine. Succinyl-CoA + Enzyme N6-(dihydrolipoyl)lysine <=> CoA + [Dihydrolipoyllysine-residue succinyltransferase] S-succinyldihydrolipoyllysine (R02570, EC 2.3.1.61). Catalysed by 2-oxoglutarate dehydrogenase E2 component (dihydrolipoamide succinyltransferase): DLST (118828590).
6) Enzyme N6-(dihydrolipoyl)lysine <=> Enzyme N6-(lipoyl)lysine. Enzyme N6-(dihydrolipoyl)lysine + NAD+ <=> Enzyme N6-(lipoyl)lysine + NADH + H+ (R07618, EC 1.8.1.4). Catalysed by dihydrolipoyl dehydrogenase: DLD (118850597).
7) Succinyl-CoA <=> Succinate. GTP + Succinate + CoA <=> GDP + Orthophosphate + Succinyl-CoA (R00432, EC 6.2.1.4). Catalysed by succinyl-CoA synthetase alpha subunit: SUCLG1 (118843876); succinyl-CoA synthetase beta subunit: SUCLG2 (118831160), SUCLA2 (118838596). Alternatively: ITP + Succinate + CoA <=> IDP + Orthophosphate + Succinyl-CoA (R00727, EC 6.2.1.4). Catalysed by succinyl-CoA synthetase alpha subunit: SUCLG1; succinyl-CoA synthetase beta subunit: SUCLG2, SUCLA2.
8) Succinate <=> Fumarate. Quinone + Succinate <=> Hydroquinone + Fumarate (R02164, EC 1.3.5.1). Catalysed by succinate dehydrogenase (ubiquinone) flavoprotein subunit: SDHA (118846489); succinate dehydrogenase (ubiquinone) iron-sulfur subunit: SDHB (118838936); succinate dehydrogenase (ubiquinone) cytochrome b560 subunit: SDHC (118857134); succinate dehydrogenase (ubiquinone) membrane anchor subunit: SDHD (118837806).
9) Fumarate <=> (S)-Malate. (S)-Malate <=> Fumarate + H2O (R01082, EC 4.2.1.2). Catalysed by fumarate hydratase, class II: FH (118847626).
10) (S)-Malate <=> Oxaloacetate. (S)-Malate + NAD+ <=> Oxaloacetate + NADH + H+ (R00342, EC 1.1.1.37). Catalysed by malate dehydrogenase: 118834373, MDH1 (118843550); malate dehydrogenase: 118854699, MDH2 (118857046).

[Pyruvate oxidation, pyruvate => acetyl-CoA (module M00307, complete in this genome)]
1) Pyruvate + Thiamin diphosphate => 2-(alpha-Hydroxyethyl)thiamine diphosphate. Pyruvate + Thiamin diphosphate <=> 2-(alpha-Hydroxyethyl)thiamine diphosphate + CO2 (R00014, EC 1.2.4.1). Catalysed by pyruvate dehydrogenase E1 component subunit alpha: PDHA1 (118836003), 118848718; pyruvate dehydrogenase E1 component subunit beta: PDHB (118830517), 118835304.
2) 2-(alpha-Hydroxyethyl)thiamine diphosphate + Enzyme N6-(lipoyl)lysine <=> [Dihydrolipoyllysine-residue acetyltransferase] S-acetyldihydrolipoyllysine + Thiamin diphosphate (R03270, EC 1.2.4.1). Catalysed by pyruvate dehydrogenase E1 component subunit alpha: PDHA1, 118848718; pyruvate dehydrogenase E1 component subunit beta: PDHB, 118835304.
3) [Dihydrolipoyllysine-residue acetyltransferase] S-acetyldihydrolipoyllysine <=> Acetyl-CoA + Enzyme N6-(dihydrolipoyl)lysine. Acetyl-CoA + Enzyme N6-(dihydrolipoyl)lysine <=> CoA + [Dihydrolipoyllysine-residue acetyltransferase] S-acetyldihydrolipoyllysine (R02569, EC 2.3.1.12). Catalysed by pyruvate dehydrogenase E2 component (dihydrolipoyllysine-residue acetyltransferase): DLAT (118837802).
Alternative to steps 1-3: Pyruvate => Acetyl-CoA. Pyruvate + CoA + NAD+ <=> Acetyl-CoA + CO2 + NADH + H+ (R00209, EC 1.2.1.104). Catalysed by pyruvate dehydrogenase E1 component subunit alpha: PDHA1, 118848718; pyruvate dehydrogenase E1 component subunit beta: PDHB, 118835304; dihydrolipoyl dehydrogenase: DLD; pyruvate dehydrogenase E2 component (dihydrolipoyllysine-residue acetyltransferase): DLAT.
4) Enzyme N6-(dihydrolipoyl)lysine <=> Enzyme N6-(lipoyl)lysine. Reaction R07618 (DLD), as in step 6 of module M00009.

[Further reactions]
Acetyl-CoA + Oxaloacetate <=> Citrate. ATP + Citrate + CoA <=> ADP + Orthophosphate + Acetyl-CoA + Oxaloacetate (R00352, EC 2.3.3.8). Catalysed by ATP citrate (pro-S)-lyase: ACLY (118846259).
Oxaloacetate => Phosphoenolpyruvate. GTP + Oxaloacetate <=> GDP + Phosphoenolpyruvate + CO2 (R00431, EC 4.1.1.32). Catalysed by phosphoenolpyruvate carboxykinase (GTP): PCK2 (118828221), PCK1 (118841597).
Oxaloacetate => Phosphoenolpyruvate. ITP + Oxaloacetate <=> IDP + Phosphoenolpyruvate + CO2 (R00726, EC 4.1.1.32). Catalysed by phosphoenolpyruvate carboxykinase (GTP): PCK2, PCK1.
Pyruvate => Oxaloacetate. ATP + Pyruvate + HCO3- <=> ADP + Orthophosphate + Oxaloacetate (R00344, EC 6.4.1.1). Catalysed by pyruvate carboxylase: PC (118853134).

[Modules complete in this genome]
Citrate cycle, first carbon oxidation, oxaloacetate => 2-oxoglutarate (M00010)
Citrate cycle, second carbon oxidation, 2-oxoglutarate => oxaloacetate (M00011)
Gluconeogenesis, oxaloacetate => fructose-6P (M00003)
Citrate cycle (TCA cycle, Krebs cycle) (M00009)
Pyruvate oxidation, pyruvate => acetyl-CoA (M00307)
